TCA cycle, glyoxylate bypass in Shinella HZN7

Genome GCF_001652565.1 (Alphaproteobacteria); 2 of 2 orthologous groups present.

- AceA, Isocitrate lyase (COG2224; EC 4.1.3.1): shn_RS01860 (WP_064328922.1, 429 aa)
  D-threo-isocitrate = glyoxylate + succinate
- AceB, Malate synthase (COG2225; EC 2.3.3.9): shn_RS20250 (WP_064332028.1, 720 aa)
  glyoxylate + acetyl-CoA + H2O = (S)-malate + CoA + H(+)
